Organism: Lupinus albus
Source: MapMan bin assignment (PLAZA 5.0)

Reduction-based strategy (14):
Lalb_Chr04g0259141, Lalb_Chr07g0184151, Lalb_Chr13g0297631, Lalb_Chr17g0339251, Lalb_Chr17g0339261, Lalb_Chr17g0339271, Lalb_Chr17g0339281, Lalb_Chr17g0339291, Lalb_Chr17g0339301, Lalb_Chr17g0339311, Lalb_Chr17g0339321, Lalb_Chr17g0339341, Lalb_Chr17g0339351, Lalb_Chr20g0119821

Iron (81):
Lalb_Chr00c01g0403791, Lalb_Chr01g0001311, Lalb_Chr01g0006121, Lalb_Chr01g0015881, Lalb_Chr02g0145321, Lalb_Chr02g0149591, Lalb_Chr02g0156391, Lalb_Chr03g0024691, Lalb_Chr03g0034071, Lalb_Chr03g0037171, Lalb_Chr03g0043401, Lalb_Chr04g0252041, Lalb_Chr04g0252061, Lalb_Chr04g0260431, Lalb_Chr05g0213921, Lalb_Chr05g0213931, Lalb_Chr05g0220491, Lalb_Chr05g0220501, Lalb_Chr05g0222091, Lalb_Chr05g0222381, Lalb_Chr06g0163751, Lalb_Chr06g0165471, Lalb_Chr06g0170201, Lalb_Chr07g0177971, Lalb_Chr07g0180121,
Lalb_Chr07g0191161, Lalb_Chr08g0239951, Lalb_Chr09g0323821, Lalb_Chr09g0327051, Lalb_Chr09g0329411, Lalb_Chr10g0105281, Lalb_Chr11g0067151, Lalb_Chr12g0199111, Lalb_Chr12g0207131, Lalb_Chr12g0207151, Lalb_Chr13g0290931, Lalb_Chr13g0291391, Lalb_Chr13g0291401, Lalb_Chr13g0303301, Lalb_Chr14g0366061, Lalb_Chr14g0370221, Lalb_Chr14g0372101, Lalb_Chr14g0373971, Lalb_Chr14g0374401, Lalb_Chr14g0375651, Lalb_Chr15g0077671, Lalb_Chr15g0084861, Lalb_Chr15g0085461, Lalb_Chr15g0090231, Lalb_Chr16g0385951,
Lalb_Chr16g0385961, Lalb_Chr17g0337931, Lalb_Chr17g0338021, Lalb_Chr18g0058751, Lalb_Chr19g0134721, Lalb_Chr19g0139511, Lalb_Chr20g0108021, Lalb_Chr20g0108651, Lalb_Chr20g0110191, Lalb_Chr21g0306981, Lalb_Chr21g0306991, Lalb_Chr21g0310301, Lalb_Chr21g0311631, Lalb_Chr21g0317391, Lalb_Chr21g0317401, Lalb_Chr21g0317411, Lalb_Chr21g0317421, Lalb_Chr22g0350411, Lalb_Chr22g0350721, Lalb_Chr22g0353151, Lalb_Chr22g0357081, Lalb_Chr23g0265961, Lalb_Chr24g0394931, Lalb_Chr24g0395361, Lalb_Chr24g0397101,
Lalb_Chr25g0279151, Lalb_Chr25g0283071, Lalb_Chr25g0283081, Lalb_Chr25g0283091, Lalb_Chr25g0286951, Lalb_Chr25g0286961

Copper (15):
Lalb_Chr19g0138061, Lalb_Chr01g0010391, Lalb_Chr04g0248651, Lalb_Chr25g0286961, Lalb_Chr23g0268031, Lalb_Chr01g0003431, Lalb_Chr06g0170191, Lalb_Chr25g0286951, Lalb_Chr20g0110191, Lalb_Chr18g0055831, Lalb_Chr03g0040441, Lalb_Chr21g0313281, Lalb_Chr20g0118231, Lalb_Chr19g0124941, Lalb_Chr19g0138051

MapMan bin: Nutrient uptake > metal homeostasis
Identifier: 25.4
Parent bin: Nutrient uptake
Child terms with annotated genes: Nutrient uptake > metal homeostasis > reduction-based strategy uptake (14); Nutrient uptake > metal homeostasis > iron (81); Nutrient uptake > metal homeostasis > copper (15)
